Molybdopterin biosynthesis in Rhodobacter capsulatus SB 1003

Class: Cofactor biosynthesis. Proteins placed by automatic annotation (unreviewed entries).

Member: molybdopterin synthase (EC 2.8.1.12). Genes: moaE (RCAP_rcc03038, D5AQH3)
  2 [molybdopterin-synthase sulfur-carrier protein]-C-terminal-Gly-aminoethanethioate + cyclic pyranopterin phosphate + H2O = molybdopterin + 2 [molybdopterin-synthase sulfur-carrier protein]-C-terminal Gly-Gly + 2 H(+) [RHEA:26333]
Member: molybdopterin molybdotransferase (EC 2.10.1.1). Genes: moeA (RCAP_rcc00622, D5ANN3)
  adenylyl-molybdopterin + molybdate = Mo-molybdopterin + AMP + H(+) [RHEA:35047]
Member: GTP 3',8-cyclase (EC 4.1.99.22). Genes: moaA (RCAP_rcc02843, D5AP67), moaA (RCAP_rcc00712, D5APA5)
  GTP + AH2 + S-adenosyl-L-methionine = (8S)-3',8-cyclo-7,8-dihydroguanosine 5'-triphosphate + 5'-deoxyadenosine + L-methionine + A + H(+) [RHEA:49576]
Member: cyclic pyranopterin monophosphate synthase (EC 4.6.1.17). Genes: moaC (RCAP_rcc02360, D5ALM9), moaC (RCAP_rcc02840, D5AP64)
  (8S)-3',8-cyclo-7,8-dihydroguanosine 5'-triphosphate = cyclic pyranopterin phosphate + diphosphate [RHEA:49580]
